Siroheme biosynthesis in Streptomyces dioscori

Class: Porphyrin-containing compound metabolism. Proteins placed by automatic annotation (unreviewed entries).

Sub-pathway: sirohydrochlorin from precorrin-2
Step 1 of 1: precorrin-2 dehydrogenase (EC 1.3.1.76). Genes: cobA (C6Y14_28625, A0A2P8Q0S9)
  precorrin-2 + NAD(+) = sirohydrochlorin + NADH + 2 H(+) [RHEA:15613]
